Pyruvate metabolism in Thioclava dalianensis DLFJ1 1
Subsystem of EMBL GEMs Thioclava dalianensis DLFJ1 1, a genome-scale metabolic model of Thioclava dalianensis DLFJ1 1. It holds 9 reactions and 8 genes.
The model file names no subsystems; reactions are grouped by the subsystem or pathway that their identifiers have in BiGG, VMH, KEGG or MetaCyc, so a group may be only a fragment of its pathway.

- Acetate + ATP ⇌ Acetyl phosphate + ADP in the cytosol. Acetate kinase (EC 2.7.2.15), encoded by WP_035745643.1.
- Acetyl-CoA + Phosphate ⇌ Acetyl phosphate + CoA in the cytosol. Phosphotransacetylase (EC 2.3.1.8), encoded by WP_038069892.1.
- Acetate + ATP + CoA → Acetyl-CoA + AMP + Diphosphate in the cytosol. Acetyl-CoA synthetase (EC 6.2.1.1), encoded by WP_038065571.1.
- Acetol + H+ + NADPH → (S)-Propane-1,2-diol + NADP+ in the cytosol. Aldose reductase (acetol), no gene assigned.
- L-Lactate ⇌ D-Lactate in the cytosol. Lactate racemase (EC 5.1.2.1), no gene assigned.
- Reduced glutathione + D-Lactaldehyde + NAD+ ⇌ H+ + (R)-S-Lactoylglutathione + NADH in the cytosol. D-Lactaldehyde NAD+ oxidoreductase (glutathione-formylating), encoded by WP_038067441.1.
- H+ + Oxaloacetate → CO2 + Pyruvate in the cytosol. Oxaloacetate decarboxylase (EC 4.1.1.3), encoded by WP_038066928.1.
- Acetaldehyde + H+ + NADH → Ethanol + NAD+ in the cytosol. Alcohol dehydrogenase  reverse rxn  acetaldehyde   ethanol (EC 1.1.1.71), encoded by WP_038061935.1 or WP_038062833.1.
- Ethanol + NAD+ ⇌ Acetaldehyde + H+ + NADH in the cytosol. Alcohol dehydrogenase (ethanol) (EC 1.1.1.71), encoded by WP_038061935.1 or WP_038062833.1 or WP_038063835.1 or WP_038067441.1.